Organism: Natrinema versiforme JCM 10478. Proteins placed by automatic annotation (unreviewed entries).

Member: GTP cyclohydrolase IV (EC 3.5.4.39). Genes: mptA (C489_16361, L9XTC0)
  GTP + H2O = 7,8-dihydroneopterin 2',3'-cyclic phosphate + formate + diphosphate + H(+) [RHEA:25860]
Member: beta-ribofuranosylphenol 5'-phosphate synthase (EC 2.4.2.54). Genes: C489_17294 (L9XS11)
  5-phospho-alpha-D-ribose 1-diphosphate + 4-hydroxybenzoate + H(+) = 4-(beta-D-ribofuranosyl)phenol 5'-phosphate + CO2 + diphosphate [RHEA:48556]

Pathway: 5,6,7,8-tetrahydromethanopterin biosynthesis (cofactor biosynthesis) in Natrinema versiforme JCM 10478.
